noradrenaline and adrenaline degradation in Ectocarpus subulatus
Subsystem of phaeogem Ectocarpus subulatus, a genome-scale metabolic model of Ectocarpus subulatus. It holds 4 reactions and 2 genes.

1. S-Adenosyl-L-methionine:catechol O-methyltransferase (RXN-10906)
   S-adenosyl-L-methionine + (R)-noradrenaline → normetanephrine + S-adenosyl-L-homocysteine + H+  (cytosol)
   Genes: (EsuBft377_9) or (EsuBft1374_7)

2. S-Adenosyl-L-methionine:catechol O-methyltransferase (RXN-10909)
   S-adenosyl-L-methionine + (R)-adrenaline → metanephrine + S-adenosyl-L-homocysteine + H+  (cytosol)
   Genes: (EsuBft377_9) or (EsuBft1374_7)

3. 3,4-dihydroxyphenylglycol O-methyltransferase (RXN-10914)
   S-adenosyl-L-methionine + 3,4-dihydroxyphenylglycol → 3-methoxy-4-hydroxyphenylglycol + S-adenosyl-L-homocysteine + H+  (cytosol)
   Genes: (EsuBft377_9) or (EsuBft1374_7)

4. 3,4-dihydroxymandelate O-methyltransferase (RXN-10916)
   S-adenosyl-L-methionine + 3,4-dihydroxymandelate → vanillylmandelate + S-adenosyl-L-homocysteine + H+  (cytosol)
   Genes: (EsuBft377_9) or (EsuBft1374_7)